# Flagellar assembly - Pseudosulfitobacter pseudonitzschiae
KEGG pathway spse02040
Organism: Pseudosulfitobacter pseudonitzschiae (Prokaryotes > Bacteria > Alphaproteobacteria > Pseudosulfitobacter)
Derived from the reference map by orthology, which does not show that the pathway is active here.
Class: Cellular Processes > Cell motility

Genes
  fliG (SULPSESMR1_01053): flagellar motor switch protein FliG [K02410]
  SULPSESMR1_00972: flagellar motor switch protein FliM [K02416]
  flgD (SULPSESMR1_03281): flagellar basal body rod modification protein FlgD [K02389]
  flgE (SULPSESMR1_03285): flagellar hook protein FlgE [K02390]
  SULPSESMR1_03283: rod binding protein [K02395]
  motB (SULPSESMR1_03286): motility protein B [K02557]
  rpoD (SULPSESMR1_02531): RNA polymerase sigma factor RpoD [K03086]
